Organism: Diaphorobacter aerolatus. Proteins placed by automatic annotation (unreviewed entries).

Member: glycine hydroxymethyltransferase (EC 2.1.2.1). Genes: glyA (H9K75_21945, A0A7H0GJS4)
  (6R)-5,10-methylene-5,6,7,8-tetrahydrofolate + glycine + H2O = (6S)-5,6,7,8-tetrahydrofolate + L-serine [RHEA:15481]

Pathway: tetrahydrofolate interconversion (one-carbon metabolism) in Diaphorobacter aerolatus.
